MapMan bin: Amino acid metabolism > biosynthesis > shikimate family > phenylalanine and tyrosine
Species: Pisum sativum
Database: MapMan bin assignment (PLAZA 5.0)
Identifier: 4.1.5.2
Parent bin: Amino acid metabolism > biosynthesis > shikimate family
Child terms with annotated genes: Amino acid metabolism > biosynthesis > shikimate family > phenylalanine and tyrosine > chorismate mutase (4); Amino acid metabolism > biosynthesis > shikimate family > phenylalanine and tyrosine > prephenate aminotransferase (PPA-AT) (1); Amino acid metabolism > biosynthesis > shikimate family > phenylalanine and tyrosine > arogenate dehydrogenase (ADH) (4); Amino acid metabolism > biosynthesis > shikimate family > phenylalanine and tyrosine > arogenate dehydratase (ADT) (7)

Amino acid metabolism > biosynthesis > shikimate family > phenylalanine and tyrosine > chorismate mutase (4):
Psat1g069200 Psat1g071160 Psat2g127280 Psat6g026840

Amino acid metabolism > biosynthesis > shikimate family > phenylalanine and tyrosine > prephenate aminotransferase (PPA-AT) (1):
- Psat7g053000

Amino acid metabolism > biosynthesis > shikimate family > phenylalanine and tyrosine > arogenate dehydrogenase (ADH) (4):
- Psat4g034640
- Psat4g034680
- Psat5g126080
- Psat5g132280

Amino acid metabolism > biosynthesis > shikimate family > phenylalanine and tyrosine > arogenate dehydratase (ADT) (7):
Psat0s1945g0080, Psat5g261760, Psat1g185800, Psat7g222120, Psat4g006480, Psat5g255680, Psat4g006440
